Nucleotide metabolism > purines > GMP biosynthesis > GMP synthetase (GMPS)
Hordeum vulgare, MapMan bin assignment (PLAZA 5.0)

Identifier: 6.1.2.3
Parent bin: Nucleotide metabolism > purines > GMP biosynthesis

Genes assigned to this bin (1):
- Horvu_MOREX_6H01G055000
